Atf5
Organism: Mus musculus (translated from human by orthology)
Evidence: text mining, prediction, high-throughput screens or automatic expansion of pathway diagrams; not curated as such by hand
Identifier: O70191
Protein name: Cyclic AMP-dependent transcription factor ATF-5

Text-mined or predicted regulation:
- Atf5 (Cyclic AMP-dependent transcription factor ATF-5) induces transcription of Atf5 [ExTRI; PMID 20423929, 22528486, 23018213, 24216764, 24379400]
- Atf4 (Cyclic AMP-dependent transcription factor ATF-4) induces transcription of Atf5 [GEREDB; PMID 18195013]
- Bmal1 (Basic helix-loop-helix ARNT-like protein 1) represses transcription of Atf5 [GEREDB; PMID 17823250]
- Cebpb (CCAAT/enhancer-binding protein beta) induces transcription of Atf5 [ExTRI; PMID 24216764]
- Clock (Circadian locomoter output cycles protein kaput) represses transcription of Atf5 [GEREDB; PMID 17823250]
- Transcription factors without a cited paper, each regulates transcription of Atf5: E2f4, Ets1, Spi1, Tfap2c [PAZAR, DoRothEA confidence D]